Flavin biosynthesis

Organism: Aegilops umbellulata
Source: Plant Reactome R-AUM-1119379; GO: FAD biosynthetic process (GO:0006747)

Inferred computationally, by protein orthology, from the curated rice pathway; names of forms and residue numbers follow that pathway's proteins.

Part of: Cofactor biosyntheses

Steps in order:

1. GTP cyclohydrolase II
Equation: 3 H2O + GTP => 2,5-diamino-6-(ribosylamino)-4-(3H)-pyrimidinone 5'-phosphate + PPi + HCOOH
Compartment: cytosol
Catalyst: GTP cyclohydrolase II, GTP cyclohydrolase II activity (EC 3.5.4.25)
Where:
  2,5-diamino-6-(ribosylamino)-4-(3H)-pyrimidinone 5'-phosphate = 2,5-diamino-4-hydroxy-6-(5-phosphoribosylamino)pyrimidine
  HCOOH = formate
  GTP cyclohydrolase II = any of AeUmb.TA1851.r1.4UG0021470, AeUmb.TA1851.r1.1UG0027900
Followed by: step 2

2. diaminohydroxyphosphoribosylaminopyrimidine deaminase
Equation: 2,5-diamino-6-(ribosylamino)-4-(3H)-pyrimidinone 5'-phosphate + H2O => 5-amino-6-(5'-phosphoribosylamino)uracil + NH3
Compartment: cytosol
Catalyst: AeUmb.TA1851.r1.5UG0051720, diaminohydroxyphosphoribosylaminopyrimidine deaminase activity (EC 3.5.4.26)
Where:
  5-amino-6-(5'-phosphoribosylamino)uracil = 5-amino-6-(5-phospho-beta-D-ribosylamino)uracil
Followed by: step 3

3. 5-amino-6-(5-phosphoribosylamino)uracil reductase
Equation: 5-amino-6-(5'-phosphoribosylamino)uracil + NADPH + H+ => 5-amino-6-(5'-phosphoribitylamino)uracil + NADP+
Compartment: cytosol
Catalyst: AeUmb.TA1851.r1.5UG0051720, 5-amino-6-(5-phosphoribosylamino)uracil reductase activity (EC 1.1.1.193)
Where:
  5-amino-6-(5'-phosphoribitylamino)uracil = 5-amino-6-(5-phospho-D-ribitylamino)uracil

4. riboflavin synthase
Equation: 6,7-dimethyl-8-(1-D-ribityl)lumazine => 5-amino-6-ribitylamino-2,4(1H,3H)-pyrimidinedione + RIB
Compartment: cytosol
Catalyst: Homologues of riboflavin synthase (LOC_OS04G42000.1), riboflavin synthase activity (EC 2.5.1.9)
Where:
  5-amino-6-ribitylamino-2,4(1H,3H)-pyrimidinedione = 5-amino-6-(D-ribitylamino)uracil
  RIB = riboflavin(1-)
  Homologues of riboflavin synthase (LOC_OS04G42000.1) = any of AeUmb.TA1851.r1.2UG0021480, AeUmb.TA1851.r1.2UG0021470
Followed by: step 5

5. riboflavin kinase
Equation: RIB + ATP => FMN + ADP
Compartment: cytosol
Catalyst: riboflavin kinase, riboflavin kinase activity (EC 2.7.1.26)
Where:
  riboflavin kinase = any of AeUmb.TA1851.r1.1UG0013270, AeUmb.TA1851.r1.5UG0020260
Followed by: step 6

6. FAD synthetase
Equation: FMN + ATP => FAD + PPi
Compartment: cytosol
Catalyst: AeUmb.TA1851.r1.5UG0020260, FMN adenylyltransferase activity (EC 2.7.7.2)

Members (7): AeUmb.TA1851.r1.1UG0013270, AeUmb.TA1851.r1.1UG0027900, AeUmb.TA1851.r1.2UG0021470, AeUmb.TA1851.r1.2UG0021480, AeUmb.TA1851.r1.4UG0021470, AeUmb.TA1851.r1.5UG0020260, AeUmb.TA1851.r1.5UG0051720